Gut microbiome atlas model msp_1329: Retinol metabolism
Organism: Veillonella tobetsuensis (metagenomic species pangenome msp_1329)
4 reactions.
The model file names no subsystems; reactions are grouped by the subsystem or pathway that their identifiers have in BiGG, VMH, KEGG or MetaCyc, so a group may be only a fragment of its pathway.

- NADH + H+ + Retinal => NAD + Retinol in the cytosol. Retinol:NAD+ oxidoreductase (EC 1.1.1.105, 1.1.1.1), no gene assigned.
- H2O + O2 + Retinal => H2O2 + H+ + Tretin M in the cytosol. Retinal:oxygen oxidoreductase (EC 1.2.3.11), no gene assigned.
- NADPH + H+ + Retinal => NADP + Retinol in the cytosol. retinol: NADP+ oxidoreductase (EC 1.1.1.-, 1.1.1.300), no gene assigned.
- H2O + O2 + 9-cis-Retinal => H2O2 + H+ + 9-cis-Retinoic acid in the cytosol. retinal:oxygen oxidoreductase (EC 1.2.3.11), no gene assigned.